# Citrate cycle (TCA cycle) - Pseudanabaena sp. ABRG5-3
KEGG pathway pser00020
Organism: Pseudanabaena sp. ABRG5-3 (Prokaryotes > Bacteria > Cyanobacteriota > Pseudanabaena)
Derived from the reference map by orthology, which does not show that the pathway is active here.
Class: Metabolism > Carbohydrate metabolism

The citrate cycle (TCA cycle, Krebs cycle) is an important aerobic pathway for the final steps of the oxidation of carbohydrates and fatty acids. The cycle starts with acetyl-CoA, the activated form of acetate, derived from glycolysis and pyruvate oxidation for carbohydrates and from beta oxidation of fatty acids. The two-carbon acetyl group in acetyl-CoA is transferred to the four-carbon compound of oxaloacetate to form the six-carbon compound of citrate. In a series of reactions two carbons in citrate are oxidized to CO2 and the reaction pathway supplies NADH for use in the oxidative phosphorylation and other metabolic processes. The pathway also supplies important precursor metabolites including 2-oxoglutarate. At the end of the cycle the remaining four-carbon part is transformed back to oxaloacetate. According to the genome sequence data, many organisms seem to lack genes for the full cycle, but contain genes for specific segments.

Citrate cycle, first carbon oxidation, oxaloacetate => 2-oxoglutarate (module M00010, complete in this genome)
1. Oxaloacetate + Acetyl-CoA <=> Citrate. Citrate + CoA <=> Acetyl-CoA + H2O + Oxaloacetate (R00351, EC 2.3.3.1, 2.3.3.5). Catalysed by citrate synthase: gltA (ABRG53_4095).
2. Citrate <=> Isocitrate. Citrate <=> cis-Aconitate + H2O (R01325, EC 4.2.1.3). Catalysed by aconitate hydratase 2 / 2-methylisocitrate dehydratase: acnB (ABRG53_0075). Then: Isocitrate <=> cis-Aconitate + H2O (R01900, EC 4.2.1.3). Catalysed by aconitate hydratase 2 / 2-methylisocitrate dehydratase: acnB. Alternatively: Citrate <=> Isocitrate (R01324, EC 4.2.1.3). Catalysed by aconitate hydratase 2 / 2-methylisocitrate dehydratase: acnB.
3. Isocitrate => 2-Oxoglutarate. Isocitrate + NADP+ <=> Oxalosuccinate + NADPH + H+ (R01899, EC 1.1.1.42). Catalysed by isocitrate dehydrogenase: ABRG53_f053. Then: Oxalosuccinate <=> 2-Oxoglutarate + CO2 (R00268, EC 1.1.1.42). Catalysed by isocitrate dehydrogenase: ABRG53_f053. Alternatively: Isocitrate + NADP+ <=> 2-Oxoglutarate + CO2 + NADPH + H+ (R00267, EC 1.1.1.42). Catalysed by isocitrate dehydrogenase: ABRG53_f053.

Pyruvate oxidation, pyruvate => acetyl-CoA (module M00307, complete in this genome)
1. Pyruvate + Thiamin diphosphate => 2-(alpha-Hydroxyethyl)thiamine diphosphate. Pyruvate + Thiamin diphosphate <=> 2-(alpha-Hydroxyethyl)thiamine diphosphate + CO2 (R00014, EC 1.2.4.1). Catalysed by pyruvate dehydrogenase E1 component subunit alpha: pdhA (ABRG53_2776); pyruvate dehydrogenase E1 component subunit beta: pdhB (ABRG53_3073).
2. 2-(alpha-Hydroxyethyl)thiamine diphosphate + Enzyme N6-(lipoyl)lysine <=> [Dihydrolipoyllysine-residue acetyltransferase] S-acetyldihydrolipoyllysine + Thiamin diphosphate (R03270, EC 1.2.4.1). Catalysed by pyruvate dehydrogenase E1 component subunit alpha: pdhA; pyruvate dehydrogenase E1 component subunit beta: pdhB.
3. [Dihydrolipoyllysine-residue acetyltransferase] S-acetyldihydrolipoyllysine <=> Acetyl-CoA + Enzyme N6-(dihydrolipoyl)lysine. Acetyl-CoA + Enzyme N6-(dihydrolipoyl)lysine <=> CoA + [Dihydrolipoyllysine-residue acetyltransferase] S-acetyldihydrolipoyllysine (R02569, EC 2.3.1.12). Catalysed by pyruvate dehydrogenase E2 component (dihydrolipoyllysine-residue acetyltransferase): pdhC (ABRG53_3528).
- Alternative to steps 1-3: Pyruvate => Acetyl-CoA. Pyruvate + CoA + NAD+ <=> Acetyl-CoA + CO2 + NADH + H+ (R00209, EC 1.2.1.104). Catalysed by pyruvate dehydrogenase E1 component subunit alpha: pdhA; pyruvate dehydrogenase E1 component subunit beta: pdhB; dihydrolipoyl dehydrogenase: ABRG53_2687; pyruvate dehydrogenase E2 component (dihydrolipoyllysine-residue acetyltransferase): pdhC.
4. Enzyme N6-(dihydrolipoyl)lysine <=> Enzyme N6-(lipoyl)lysine. Enzyme N6-(dihydrolipoyl)lysine + NAD+ <=> Enzyme N6-(lipoyl)lysine + NADH + H+ (R07618, EC 1.8.1.4). Catalysed by dihydrolipoyl dehydrogenase: ABRG53_2687.

Citrate cycle (TCA cycle, Krebs cycle) (module M00009, partly present)
1. Acetyl-CoA + Oxaloacetate <=> Citrate. Reaction R00351 (gltA), as in step 1 of module M00010.
2. Citrate <=> Isocitrate. Reaction R01325 (acnB), as in step 2 of module M00010. Then: Reaction R01900 (acnB), as in step 2 of module M00010. Alternatively: Reaction R01324 (acnB), as in step 2 of module M00010.
3. Isocitrate => 2-Oxoglutarate. Reaction R01899 (ABRG53_f053), as in step 3 of module M00010. Then: Reaction R00268 (ABRG53_f053), as in step 3 of module M00010. Alternatively: Reaction R00267 (ABRG53_f053), as in step 3 of module M00010.
4. 2-Oxoglutarate + Enzyme N6-(lipoyl)lysine => [Dihydrolipoyllysine-residue succinyltransferase] S-succinyldihydrolipoyllysine. Reaction R00621 then R03316 or R01700. No gene is listed for this step.
5. [Dihydrolipoyllysine-residue succinyltransferase] S-succinyldihydrolipoyllysine <=> Succinyl-CoA + Enzyme N6-(dihydrolipoyl)lysine. Reaction R02570. No gene is listed for this step.
6. Enzyme N6-(dihydrolipoyl)lysine <=> Enzyme N6-(lipoyl)lysine. Reaction R07618 (ABRG53_2687), as in step 4 of module M00307.
7. Succinyl-CoA <=> Succinate. Reaction R00405 or R00432 or R00727 or R10343. No gene is listed for this step.
8. Succinate <=> Fumarate. Quinone + Succinate <=> Hydroquinone + Fumarate (R02164, EC 1.3.5.1). Catalysed by succinate dehydrogenase flavoprotein subunit: sdhA (ABRG53_3117); succinate dehydrogenase iron-sulfur subunit: sdhB (ABRG53_1403); succinate dehydrogenase cytochrome b subunit: ABRG53_1654.
9. Fumarate <=> (S)-Malate. Reaction R01082. No gene is listed for this step.
10. (S)-Malate <=> Oxaloacetate. (S)-Malate + NAD+ <=> Oxaloacetate + NADH + H+ (R00342, EC 1.1.1.37). Catalysed by malate dehydrogenase: mdh (ABRG53_2865).

Compounds on the reference map, across all species
Pyruvate; Acetyl-CoA; 2-Oxoglutarate; Oxaloacetate; Succinate; Thiamin diphosphate; Phosphoenolpyruvate; Succinyl-CoA; Fumarate; (S)-Malate; Citrate; Isocitrate; cis-Aconitate; 2-(alpha-Hydroxyethyl)thiamine diphosphate; Oxalosuccinate; 3-Carboxy-1-hydroxypropyl-ThPP; Enzyme N6-(lipoyl)lysine; Enzyme N6-(dihydrolipoyl)lysine; [Dihydrolipoyllysine-residue succinyltransferase] S-succinyldihydrolipoyllysine; [Dihydrolipoyllysine-residue acetyltransferase] S-acetyldihydrolipoyllysine

Modules complete in this genome
- Citrate cycle, first carbon oxidation, oxaloacetate => 2-oxoglutarate (M00010)
- Pyruvate oxidation, pyruvate => acetyl-CoA (M00307)

Related pathways
- Glycolysis / Gluconeogenesis; Ascorbate and aldarate metabolism; Fatty acid biosynthesis; Fatty acid degradation; Oxidative phosphorylation; Arginine biosynthesis; Alanine, aspartate and glutamate metabolism; Valine, leucine and isoleucine degradation; Tyrosine metabolism; D-Amino acid metabolism; Glyoxylate and dicarboxylate metabolism
